GDP-L-fucose biosynthesis via de novo pathway in Pluvianellus socialis

Class: Nucleotide-sugar biosynthesis. Proteins placed by automatic annotation (unreviewed entries).

Sub-pathway: GDP-L-fucose from GDP-alpha-D-mannose
Step 2 of 2: GDP-L-fucose synthase (EC 1.1.1.271). Genes: Tsta3 (PLUSOC_R07224, A0A7L3DR09)
  GDP-beta-L-fucose + NADP(+) = GDP-4-dehydro-alpha-D-rhamnose + NADPH + H(+) [RHEA:18885]

Not placed at a step:
Other members. Genes: Gmds (PLUSOC_R10092, A0A7L3DAX8)
